L-serine biosynthesis in Micromonospora polyrhachis

Class: Amino-acid biosynthesis. Proteins placed by automatic annotation (unreviewed entries).

Sub-pathway: L-serine from 3-phospho-D-glycerate
Step 1 of 3: phosphoglycerate dehydrogenase (EC 1.1.1.95); 2-oxoglutarate reductase (EC 1.1.1.399). Genes: FHR38_001331 (A0A7W7SMR5)
  (2R)-3-phosphoglycerate + NAD(+) = 3-phosphooxypyruvate + NADH + H(+) [RHEA:12641]
  (R)-2-hydroxyglutarate + NAD(+) = 2-oxoglutarate + NADH + H(+) [RHEA:49612]
Step 2 of 3: phosphoserine transaminase (EC 2.6.1.52). Genes: FHR38_002158 (A0A7W7SRM0)
  O-phospho-L-serine + 2-oxoglutarate = 3-phosphooxypyruvate + L-glutamate [RHEA:14329]
  4-(phosphooxy)-L-threonine + 2-oxoglutarate = (R)-3-hydroxy-2-oxo-4-phosphooxybutanoate + L-glutamate [RHEA:16573]
